Organism: Drosophila melanogaster. Proteins placed by automatic annotation (unreviewed entries).

Sub-pathway: D-ribose 5-phosphate from beta-D-ribopyranose
Step 2 of 2: ribokinase (EC 2.7.1.15). Genes: Dmel\CG13369 (CG13369, O77425), Dmel\CG17010 (CG17010, Q9VK96)
  D-ribose + ATP = D-ribose 5-phosphate + ADP + H(+) [RHEA:13697]

Not placed at a step:
Other members. Genes: EG:115C2.1 (Q5BIJ1), CG17010 (A0ACM8PXJ7)

Pathway: D-ribose degradation (carbohydrate metabolism) in Drosophila melanogaster.
